Organism: Durio zibethinus
Source: MapMan bin assignment (PLAZA 5.0)

Genes assigned to this bin (2):
- Duzib068G0921
- Duzib205G1433

MapMan bin: Protein biosynthesis > mRNA quality control > NMD Nonsense-Mediated Decay > effector protein (UPF1)
Identifier: 17.3.2.3
Parent bin: Protein biosynthesis > mRNA quality control > NMD Nonsense-Mediated Decay
